# Multi-process regulation > ppGpp (hyperphosphorylated guanylate) signalling > ppGpp hydrolase (RSH1)

Organism: Lotus japonicus
Source: MapMan bin assignment (MapMan store resource 543)

Genes assigned to this bin (1):
- lotjagi1g1v0763000

Identifier: 27.13.3
Parent bin: Multi-process regulation > ppGpp (hyperphosphorylated guanylate) signalling
